A KEGG organism pathway
Organism: Myotis lucifugus (little brown bat) (Eukaryotes > Animals > Mammals > Chiroptera)
Derived from the reference map by orthology, which does not show that the pathway is active here.

[Interactions and regulation (reference wiring, genes placed by orthology)]
* IL1B activates IL1RAP/102437031 [IL1R1].
* IL1RAP/102437031 [IL1R1] indirectly activates MAPK14/102438914 [P38] and MTOR.
* MTOR indirectly induces expression of IRF4, RORC and RORA.
* MAPK14/102438914 [P38] indirectly induces expression of IRF4, RORC and RORA.
* TGFB1 activates TGFBR1/TGFBR2.
* TGFBR1/TGFBR2 activates SMAD2/SMAD3/SMAD4.
* SMAD2/SMAD3/SMAD4 induces expression of RORC, RORA and IL23R/IL12RB1.
* IL21 activates the complex of JAK1/JAK3 + IL21R/IL2RG.
* IL6 activates the complex of JAK1/JAK2 + IL6R/IL6ST/102441934 [IL6ST].
* IL23A activates the complex of JAK2 + TYK2 + IL23R/IL12RB1.
* IL21R/IL2RG activates STAT3.
* STAT3 induces expression of RORC, RORA, HIF1A, IL23R/IL12RB1, IL17A, IL17F, IL21 and IL22.
* IL6R/IL6ST/102441934 [IL6ST] activates STAT3.
* IL23R/IL12RB1 activates STAT3.
* CD4 binds LCK.
* LCK activates 102418755 [ZAP70].
* 102418755 [ZAP70] activates LAT.
* LAT activates PLCG1.
* LAT indirectly activates MAPK1/MAPK3, MAPK14/102438914 [P38] and MAPK9/MAPK8/MAPK10.
* PLCG1 activates D-myo-Inositol 1,4,5-trisphosphate and Diacylglycerol.
* Diacylglycerol activates PRKCQ.
* MAPK14/102438914 [P38] activates JUN by phosphorylation.
* MAPK1/MAPK3 activates FOS by phosphorylation.
* MAPK9/MAPK8/MAPK10 activates JUN by phosphorylation.
* Calcium cation activates PPP3CC group (PPP3CC, PPP3CA, PPP3CB, PPP3R1, PPP3R2).
* PPP3CC group activates NFATC2/NFATC1/NFATC3 by dephosphorylation.
* NFATC2/NFATC1/NFATC3 induces expression of IL17A, IL17F, IL21 and IL22.
* The complex of HSP90AB1/HSP90AA1 + AHR indirectly activates IL17A, IL17F, IL21 and IL22.
* The complex of RORC + RORA induces expression of IL17A, IL17F, IL21 and IL22.
* The complex of CD3E + CD3G + CD3D + CD247 binds 102418755 [ZAP70].
* CHUK/IKBKB/IKBKG phosphorylates NFKBIB/NFKBIA/NFKBIE.
* IL4 activates the complex of JAK1/JAK3 + IL4R/IL2RG/102423070 [IL4R].
* IL4R/IL2RG/102423070 [IL4R] activates STAT6.
* STAT6 induces expression of GATA3.
* GATA3 represses expression of RORC.
* IL27/EBI3 activates the complex of IL27RA + JAK1/JAK2 + TYK2.
* IFNG activates the complex of JAK1/JAK2 + IFNGR1/IFNGR2.
* IL27RA activates STAT1.
* STAT1 induces expression of TBX21.
* IFNGR1/IFNGR2 activates STAT1.
* TBX21 inhibits RUNX1.
* RUNX1 induces expression of RORC.
* SMAD2/SMAD3/SMAD4 induces expression of FOXP3.
* IL2 activates the complex of JAK1/JAK3 + IL2RA/IL2RB/IL2RG.
* Retinoate indirectly activates the complex of RARA + RXRA/RXRB/RXRG.
* The complex of RARA + RXRA/RXRB/RXRG induces expression of FOXP3.
* IL2RA/IL2RB/IL2RG activates STAT5A/102424720 [STAT5B].
* STAT5A/102424720 [STAT5B] induces expression of FOXP3.
* FOXP3 binds RUNX1.
* FOXP3 inhibits RORC.
* RORC induces expression of IL17A, IL17F, IL21 and IL22.

[Genes]
* PLCG1 (102421330): 1-phosphatidylinositol 4,5-bisphosphate phosphodiesterase gamma-1 isoform X1 [K01116; EC 3.1.4.11]
* NFKB1 (102435748): nuclear factor NF-kappa-B p105 subunit isoform X1 [K02580]
* NFKBIB (102418059): NF-kappa-B inhibitor beta [K02581]
* HSP90AB1 (102419327): heat shock protein HSP 90-beta [K04079]
* HSP90AA1 (102433810): heat shock protein HSP 90-alpha [K04079]
* PPP3CC (102421207): serine/threonine-protein phosphatase 2B catalytic subunit gamma isoform isoform X1 [K04348; EC 3.1.3.16]
* PPP3CA (102434410): serine/threonine-protein phosphatase 2B catalytic subunit alpha isoform isoform X1 [K04348; EC 3.1.3.16]
* PPP3CB (102441003): serine/threonine-protein phosphatase 2B catalytic subunit beta isoform isoform X1 [K04348; EC 3.1.3.16]
* MAPK1 (102417755): mitogen-activated protein kinase 1 [K04371; EC 2.7.11.24]
* MAPK3 (102422236): mitogen-activated protein kinase 3 [K04371; EC 2.7.11.24]
* FOS (102417433): proto-oncogene c-Fos [K04379]
* 102437031: interleukin-1 receptor type 1 isoform X1 [K04386]
* TGFBR2 (102434274): TGF-beta receptor type-2 [K04388; EC 2.7.11.30]
* MAPK9 (102418507): mitogen-activated protein kinase 9 isoform X1 [K04440; EC 2.7.11.24]
* MAPK8 (102430582): mitogen-activated protein kinase 8 isoform X1 [K04440; EC 2.7.11.24]
* MAPK10 (102437455): mitogen-activated protein kinase 10 isoform X1 [K04440; EC 2.7.11.24]
* MAPK14 (102437934): mitogen-activated protein kinase 14 isoform X1 [K04441; EC 2.7.11.24]
* 102438914: mitogen-activated protein kinase 12 [K04441; EC 2.7.11.24]
* NFATC1 (102428507): nuclear factor of activated T-cells, cytoplasmic 1 [K04446]
* JAK2 (102420466): LOW QUALITY PROTEIN: tyrosine-protein kinase JAK2 [K04447; EC 2.7.10.2]
* JUN (102437415): LOW QUALITY PROTEIN: transcription factor AP-1 [K04448]
* CHUK (102425603): inhibitor of nuclear factor kappa-B kinase subunit alpha isoform X1 [K04467; EC 2.7.11.10]
* SMAD2 (102429768): mothers against decapentaplegic homolog 2 isoform X1 [K04500]
* SMAD4 (102419263): mothers against decapentaplegic homolog 4 isoform X1 [K04501]
* IL1B (102427189): interleukin-1 beta [K04519]
* TGFBR1 (102433176): TGF-beta receptor type-1 [K04674; EC 2.7.11.30]
* IFNG (102438946): interferon gamma [K04687]
* STAT3 (102422489): signal transducer and activator of transcription 3 isoform X1 [K04692]
* IL1RAP (102421835): interleukin-1 receptor accessory protein isoform X1 [K04723]
* NFKBIA (102422347): NF-kappa-B inhibitor alpha [K04734]
* RELA (102424236): transcription factor p65 [K04735]
* IL6R (102438125): LOW QUALITY PROTEIN: interleukin-6 receptor subunit alpha [K05055]
* 102441934: interleukin-6 receptor subunit beta-like [K05060]
* IL6ST (102443066): interleukin-6 receptor subunit beta [K05060]
* IL12RB1 (102421801): interleukin-12 receptor subunit beta-1 [K05063]
* IL23R (102424709): interleukin-23 receptor [K05065]
* IL2RA (102427118): interleukin-2 receptor subunit alpha [K05068]
* IL2RB (102420320): LOW QUALITY PROTEIN: interleukin-2 receptor subunit beta [K05069]
* IL2RG (102441989): cytokine receptor common subunit gamma [K05070]
* 102423070: interleukin-4 receptor subunit alpha-like isoform X1 [K05071]
* IL4R (102436222): interleukin-4 receptor subunit alpha isoform X1 [K05071]
* IL21R (102431862): interleukin-21 receptor [K05075]
* IFNGR1 (102440031): interferon gamma receptor 1 isoform X1 [K05132]
* IFNGR2 (102422535): interferon gamma receptor 2 [K05133]
* IL6 (102431882): interleukin-6 [K05405]
* IL23A (102431172): interleukin-23 subunit alpha [K05426]
* IL2 (102433200): interleukin-2 [K05429]
* IL4 (102437928): interleukin-4 [K05430]
* IL21 (102424235): interleukin-21 [K05434]
* IL22 (102439900): interleukin-22 [K05445]
* IL17A (102427755): interleukin-17A isoform X1 [K05489]
* IL17F (102436165): interleukin-17F [K05494]
* LCK (102428805): tyrosine-protein kinase Lck isoform X1 [K05856; EC 2.7.10.2]
* NFKBIE (102420162): NF-kappa-B inhibitor epsilon [K05872]
* PPP3R1 (102428803): calcineurin subunit B type 1 [K06268]
* PPP3R2 (102430192): calcineurin subunit B type 2 [K06268]
* CD3D (102436834): T-cell surface glycoprotein CD3 delta chain isoform X1 [K06450]
* CD3E (102438976): T-cell surface glycoprotein CD3 epsilon chain isoform X2 [K06451]
* CD3G (102436522): T-cell surface glycoprotein CD3 gamma chain [K06452]
* CD247 (102427887): LOW QUALITY PROTEIN: T-cell surface glycoprotein CD3 zeta chain [K06453]
* CD4 (102427698): T-cell surface glycoprotein CD4 [K06454]
* 102416953: SLA class II histocompatibility antigen, DQ haplotype D alpha chain-like [K06752]
* 102417268: HLA class II histocompatibility antigen, DQ beta 1 chain-like [K06752]
* 102417382: SLA class II histocompatibility antigen, DQ haplotype D alpha chain-like [K06752]
* 102417581: DLA class II histocompatibility antigen, DR-1 beta chain-like [K06752]
* 102417899: DLA class II histocompatibility antigen, DR-1 beta chain-like [K06752]
* 102418131: HLA class II histocompatibility antigen, DR alpha chain-like [K06752]
* 102418225: HLA class II histocompatibility antigen, DRB1-4 beta chain-like [K06752]
* 102418553: SLA class II histocompatibility antigen, DQ haplotype C beta chain-like [K06752]
* 102419081: RLA class II histocompatibility antigen, DP alpha-1 chain-like [K06752]
* 102419180: SLA class II histocompatibility antigen, DQ haplotype D alpha chain-like [K06752]
* 102421254: HLA class II histocompatibility antigen, DM beta chain [K06752]
* 102422459: HLA class II histocompatibility antigen, DM alpha chain [K06752]
* 102423144: SLA class II histocompatibility antigen, DQ haplotype D alpha chain-like isoform X2 [K06752]
* 102423440: boLa class II histocompatibility antigen, DQB*0101 beta chain-like [K06752]
* 102423684: HLA class II histocompatibility antigen, DP beta 1 chain-like isoform X1 [K06752]
* 102423734: SLA class II histocompatibility antigen, DQ haplotype D alpha chain-like [K06752]
* 102423747: DLA class II histocompatibility antigen, DR-1 beta chain-like [K06752]
* 102423761: DLA class II histocompatibility antigen, DR-1 beta chain-like [K06752]
* 102424046: boLa class II histocompatibility antigen, DQB*0101 beta chain-like [K06752]
* 102424057: DLA class II histocompatibility antigen, DR-1 beta chain-like isoform X1 [K06752]
* 102424361: HLA class II histocompatibility antigen, DQ alpha 2 chain-like [K06752]
* 102424373: HLA class II histocompatibility antigen, DR beta 5 chain-like [K06752]
* 102425725: HLA class II histocompatibility antigen, DR alpha chain-like [K06752]
* 102426046: DLA class II histocompatibility antigen, DR-1 beta chain-like [K06752]
* 102426241: HLA class II histocompatibility antigen, DQ alpha 2 chain-like [K06752]
* 102426355: SLA class II histocompatibility antigen, DQ haplotype D alpha chain-like [K06752]
* 102428157: DLA class II histocompatibility antigen, DR-1 beta chain-like [K06752]
* 102429593: H-2 class II histocompatibility antigen, E-S beta chain-like [K06752]
* 102431149: HLA class II histocompatibility antigen, DRB1-9 beta chain-like [K06752]
* 102431574: DLA class II histocompatibility antigen, DR-1 beta chain-like [K06752]
* 102431769: HLA class II histocompatibility antigen, DRB1-4 beta chain-like [K06752]
* 102431885: DLA class II histocompatibility antigen, DR-1 beta chain-like [K06752]
* 102433442: DLA class II histocompatibility antigen, DR-1 beta chain-like [K06752]
* 102433751: DLA class II histocompatibility antigen, DR-1 beta chain-like [K06752]
* 102434058: DLA class II histocompatibility antigen, DR-1 beta chain-like [K06752]
* 102434372: DLA class II histocompatibility antigen, DR-1 beta chain-like [K06752]
* 102439327: SLA class II histocompatibility antigen, DQ haplotype D alpha chain-like [K06752]
* 102441293: SLA class II histocompatibility antigen, DQ haplotype D alpha chain-like [K06752]
* 102441506: DLA class II histocompatibility antigen, DR-1 beta chain-like [K06752]
* 102443188: HLA class II histocompatibility antigen, DQ alpha 2 chain-like [K06752]
* 106694679: SLA class II histocompatibility antigen, DQ haplotype D alpha chain-like [K06752]
* 106695222: DLA class II histocompatibility antigen, DR-1 beta chain-like [K06752]
* 111822996: HLA class II histocompatibility antigen, DQ beta 1 chain-like [K06752]
* 111823581: HLA class II histocompatibility antigen, DQ beta 1 chain-like [K06752]
* 111824054: DLA class II histocompatibility antigen, DR-1 beta chain-like [K06752]
* MTOR (102434974): LOW QUALITY PROTEIN: serine/threonine-protein kinase mTOR [K07203; EC 2.7.11.1]
* IKBKB (102417312): inhibitor of nuclear factor kappa-B kinase subunit beta isoform X4 [K07209; EC 2.7.11.10]
* IKBKG (102436137): NF-kappa-B essential modulator isoform X3 [K07210]
* 102418755: LOW QUALITY PROTEIN: tyrosine-protein kinase ZAP-70-like [K07360; EC 2.7.10.2]
* LAT (102438171): LOW QUALITY PROTEIN: linker for activation of T-cells family member 1 [K07362]
* HIF1A (102436791): hypoxia-inducible factor 1-alpha isoform X1 [K08268]
* RUNX1 (102436751): runt-related transcription factor 1 [K08367]
* RXRA (102430829): retinoic acid receptor RXR-alpha [K08524]
* RXRB (102442015): retinoic acid receptor RXR-beta isoform X1 [K08525]
* RXRG (102437396): retinoic acid receptor RXR-gamma [K08526]
* RARA (102429033): retinoic acid receptor alpha [K08527]
* RORA (102433696): RAR-related orphan receptor alpha [K08532]
* RORC (102442794): RAR-related orphan receptor gamma [K08534]
* AHR (102432278): aryl hydrocarbon receptor [K09093]
* IRF4 (102430382): interferon regulatory factor 4 [K09445]
* FOXP3 (102434633): forkhead box P3 [K10163]
* TBX21 (102442910): LOW QUALITY PROTEIN: T-box transcription factor TBX21 [K10166]
* JAK1 (102442353): tyrosine-protein kinase JAK1 isoform X1 [K11217; EC 2.7.10.2]
* JAK3 (102428976): tyrosine-protein kinase JAK3 [K11218; EC 2.7.10.2]
* TYK2 (102433832): non-receptor tyrosine-protein kinase TYK2 isoform X1 [K11219; EC 2.7.10.2]
* STAT1 (102424662): signal transducer and activator of transcription 1-alpha/beta isoform X1 [K11220]
* STAT5A (102423996): signal transducer and activator of transcription 5A isoform X1 [K11223]
* 102424720: signal transducer and activator of transcription 5B [K11224]
* STAT6 (102419724): signal transducer and activator of transcription 6 isoform X2 [K11225]
* TGFB1 (102435068): transforming growth factor beta-1 [K13375]
* NFATC2 (102441857): LOW QUALITY PROTEIN: nuclear factor of activated T-cells, cytoplasmic 2 [K17332]
* NFATC3 (102426111): nuclear factor of activated T-cells, cytoplasmic 3 isoform X1 [K17333]
* GATA3 (102439102): LOW QUALITY PROTEIN: trans-acting T-cell-specific transcription factor GATA-3 [K17895]
* PRKCQ (102425850): protein kinase C theta type [K18052; EC 2.7.11.13]
* IL27RA (102442707): LOW QUALITY PROTEIN: interleukin-27 receptor subunit alpha [K19598]
* IL27 (102439721): interleukin-27 subunit alpha [K22629]
* SMAD3 (102427892): mothers against decapentaplegic homolog 3 isoform X1 [K23605]
* EBI3 (102423451): interleukin-27 subunit beta [K24476]

Name of this pathway: Th17 cell differentiation - Myotis lucifugus (little brown bat)
KEGG pathway mlf04659
Class: Organismal Systems > Immune system
